Organism: Paracidovorax avenae ATCC 19860. Proteins placed by automatic annotation (unreviewed entries).

Sub-pathway: pyridoxal 5'-phosphate from pyridoxine 5'-phosphate
Step 1 of 1: pyridoxal 5'-phosphate synthase (EC 1.4.3.5). Genes: pdxH (Acav_2455, F0QDC2)
  pyridoxine 5'-phosphate + O2 = pyridoxal 5'-phosphate + H2O2 [RHEA:15149]
  pyridoxamine 5'-phosphate + O2 + H2O = pyridoxal 5'-phosphate + H2O2 + NH4(+) [RHEA:15817]

Pathway: pyridoxal 5'-phosphate salvage (cofactor metabolism) in Paracidovorax avenae ATCC 19860.
